Organism: Solanum tuberosum
Source: MapMan bin assignment (Mercator4 v7, UniTato)

Component *(PIROGI) (1):
Soltu.DM.11G010790

Component *(NAP1) (1):
Soltu.DM.02G011580

Component *(BRK1) (1):
Soltu.DM.03G005010

Component *(SCAR1/2/++) (2):
Soltu.DM.02G016030, Soltu.DM.09G009500

Component *(ABIL1/2/++) (4):
Soltu.DM.12G025040, Soltu.DM.08G029620, Soltu.DM.03G022300, Soltu.DM.01G034370

MapMan bin: Cytoskeleton organisation > microfilament network > actin polymerisation > SCAR/WAVE ARP2/3-activating complex
Identifier: 20.2.2.2
Parent bin: Cytoskeleton organisation > microfilament network > actin polymerisation
Child terms with annotated genes: Cytoskeleton organisation > microfilament network > actin polymerisation > SCAR/WAVE ARP2/3-activating complex > component *(PIROGI) (1); Cytoskeleton organisation > microfilament network > actin polymerisation > SCAR/WAVE ARP2/3-activating complex > component *(NAP1) (1); Cytoskeleton organisation > microfilament network > actin polymerisation > SCAR/WAVE ARP2/3-activating complex > component *(BRK1) (1); Cytoskeleton organisation > microfilament network > actin polymerisation > SCAR/WAVE ARP2/3-activating complex > component *(SCAR1/2/++) (2); Cytoskeleton organisation > microfilament network > actin polymerisation > SCAR/WAVE ARP2/3-activating complex > component *(ABIL1/2/++) (4)
